Organism: Rattus norvegicus (translated from human by orthology)

Regulation collected from pathway and interaction resources:
1. Ngly1 (Peptide-N(4)-(N-acetyl-beta-glucosaminyl)asparagine amidase) activates [this gene product] [HINT, HPRD, HuRI, IntAct, Lit-BM-17, SIGNOR, SPIKE; PMID 22119785, 22575648, 33961781, 11562482, 25416956, 31515488, 32296183, 16401726, 16713569]
2. Ube3a inhibits [this gene product] [HINT, SIGNOR, Wang; PMID 10373495, 29426014]
3. Xpa activates [this gene product] [SPIKE, Wang; PMID 16713569]
4. Signalling regulators without a cited paper, each activates [this gene product]: A0A096MKI6, A0A8I6A6G4, A6HNB7, Btk, Ercc2, Gtf2h1, Gtf2h3, Mapkapk5, Pim1, Rps6ka2, Tgfbr2 [Wang]; Mapk1, Stk38 [PhosphoNetworks, Wang]
5. Signalling regulators without a cited paper, each inhibits [this gene product]: Snca [Wang]
6. A0A0G2JSI8 regulates transcription of [this gene product] [HTRIdb; PMID 20610535]
7. A6HC66 regulates transcription of [this gene product] [ARACNe-GTEx, HTRIdb, PAZAR, ReMap, DoRothEA confidence B; PMID 19828020]
8. Esr1 regulates transcription of [this gene product] [HTRIdb, PAZAR, ReMap, DoRothEA confidence B; PMID 18414489]
9. Foxp3 regulates transcription of [this gene product] [HTRIdb; PMID 20554955]
10. Binding partners, no direction known: A0A8I6A8J5 [SPIKE, Wang; PMID 16713569]; A6HJD2 [DOMINO, SPIKE; PMID 16712842]; A6IDU4 [HINT, Wang; PMID 24811749, 35271311]; A6ILL7 [DOMINO, SPIKE; PMID 16712842]; A6JWF9 [DOMINO, SPIKE, Wang; PMID 16712842, 16713569]; A6K5A1 [DOMINO, HINT, SPIKE, Wang; PMID 16712842, 28539385, 35271311, 9490418]; A6KSY5 [SPIKE; PMID 11279143, 16713569]; A6KSY9 [HuRI, IntAct; PMID 25416956, 32296183]; Adrm1 [HPRD, SPIKE, Wang; PMID 18497817, 20059542]; Atxn3 [DOMINO, HINT, HPRD, Lit-BM-17, SPIKE; PMID 16712842, 10915768, 16713569, 19843543]; Eef1a1 [DOMINO, SPIKE; PMID 16712842]; Eef1a1l1 [DOMINO, SPIKE; PMID 16712842]; Eef1a1l2 [DOMINO, SPIKE; PMID 16712842]; Mpg [HPRD, SPIKE; PMID 10854423, 16713569]; Psmd2 [SPIKE, Wang; PMID 16713569]; Psmd4 [HINT, HPRD, HuRI, IntAct, Lit-BM-17, SPIKE, Wang; PMID 10488153, 12832454, 14585839, 16990800, 20059542, 32296183, 16713569]; Psmd6 [DOMINO, SPIKE, Wang; PMID 16424905]; Psmd7 [BioGRID, Wang; PMID 34512150]; Uba3 [DOMINO, SPIKE; PMID 16712842]; Ubb [HINT, HPRD, HuRI, IntAct; PMID 17662948, 16712842, 32296183]; Ubc [HINT, IntAct, Lit-BM-17, SPIKE; PMID 12832454, 20059542, 23314748, 23649778, 25752573, 28190767, 31699778, 35358511, 32296183, 16712842]; Ubqln1 [SPIKE, Wang; PMID 16713569]; Usp25 [HINT, HuRI, IntAct; PMID 33961781, 35914814, 32296183]; Vim [DOMINO, SPIKE; PMID 16712842]; Xpc [BioGRID, HINT, HPRD, IntAct, Lit-BM-17, SPIKE, Wang; PMID 10873465, 9372923, 9734359, 10488153, 11259578, 11279143, 24258024, 33961781, 34591612, 34591642, 37076618, 9164480, 9372924, 21962512, 17154534, 22431748, 16713569]; Zfand5 [DOMINO, HINT, HPRD, SPIKE; PMID 16424905, 30254168]

Target: Rad23b
Identifier: Q4KMA2
Protein name: Lysine-specific demethylase RAD23B